Organism: Corynebacterium hiratae. Proteins placed by automatic annotation (unreviewed entries).

Sub-pathway: AMP from IMP
Step 1 of 2: adenylosuccinate synthase (EC 6.3.4.4). Genes: purA (FNY97_12445, A0A553FNV9)
  IMP + L-aspartate + GTP = N(6)-(1,2-dicarboxyethyl)-AMP + GDP + phosphate + 2 H(+) [RHEA:15753]
Step 2 of 2: adenylosuccinate lyase (EC 4.3.2.2). Genes: FNY97_11055 (A0A553FR24)
  N(6)-(1,2-dicarboxyethyl)-AMP = fumarate + AMP [RHEA:16853]
  (2S)-2-[5-amino-1-(5-phospho-beta-D-ribosyl)imidazole-4-carboxamido]succinate = 5-amino-1-(5-phospho-beta-D-ribosyl)imidazole-4-carboxamide + fumarate [RHEA:23920]

Pathway: AMP biosynthesis via de novo pathway (purine metabolism) in Corynebacterium hiratae.
